# BOLA3
Organism: Homo sapiens
Evidence: text mining, prediction, high-throughput screens or automatic expansion of pathway diagrams; not curated as such by hand
Identifier: Q53S33
Protein name: BolA-like protein 3

Text-mined or predicted regulation:
1. Transcription factors without a cited paper, each regulates transcription of BOLA3: CTCF [ENCODE-proximal, PAZAR, DoRothEA confidence D]; EGR1, ETS1, FOXA1, HIF1A, SOX2, STAT1, TFAP2C, ZNF263 [PAZAR, DoRothEA confidence D]; ESR2 [ReMap, DoRothEA confidence D]